EMBL GEMs Xenorhabdus innexi HGB1681 deposited as PTA 6826 in the American Type Culture Collection: 4 hydroxyphenylacetate catabolism
Organism: Xenorhabdus innexi HGB1681 deposited as PTA 6826 in the American Type Culture Collection
8 reactions and 11 genes.
The model file names no subsystems; reactions are grouped by the subsystem or pathway that their identifiers have in BiGG, VMH, KEGG or MetaCyc, so a group may be only a fragment of its pathway.

1. 4 hydroxyphenylacetate 3 monooxygenase FADH2 (4HOXPACMOF), EC 1.14.14.9
   FADH2 + O2 + 4-Hydroxyphenylacetate -> FAD + H2O + 3-4-Dihydroxyphenylacetate  (cytosol)
   Genes: WP_086955826.1 or WP_086956439.1

2. 3 4 dihydroxyphenylacetate 2 3 dioxygenase (DHPDO), EC 1.13.11.15
   O2 + 3-4-Dihydroxyphenylacetate -> H+ + 2-Hydroxy-5-carboxymethylmuconate-Semialdehyde  (cytosol)
   Genes: WP_086953494.1 or WP_086955840.1

3. 4 carboxy 2 hydroxymuconate 6 semialdehyde dehydrogenase (CMCMSAD), EC 1.2.1.60
   H2O + NAD+ + 2-Hydroxy-5-carboxymethylmuconate-Semialdehyde -> 2 H+ + NADH + 5-Carboxymethyl-2-hydroxymuconate  (cytosol)
   Genes: WP_086955843.1

4. 5 carboxymethyl 2 hydroxymuconate delta isomerase (CMHMI), EC 5.3.3.10
   5-Carboxymethyl-2-hydroxymuconate -> 5-Carboxy-2-oxohept-3-enedioate  (cytosol)
   Genes: WP_086955838.1

5. 5 carboxy 2 oxohept 3 enedioate decarboxylation (OPTCCL)
   H+ + 5-Carboxy-2-oxohept-3-enedioate -> CO2 + 2-Hydroxyhepta-2-4-dienedioate  (cytosol)
   Genes: WP_086952961.1 or WP_086955847.1

6. 2hh24dd hydratase (2HH24DDH)
   H2O + 2-Hydroxyhepta-2-4-dienedioate -> 4-Hydroxy-2-ketopimelate  (cytosol)
   Genes: WP_086955834.1

7. 4h2kpi Lyase (4H2KPILY), EC 4.1.2.52
   4-Hydroxy-2-ketopimelate -> Pyruvate + Succinic semialdehyde  (cytosol)
   Genes: WP_086955832.1

8. 4 hydroxyphenylacetate 3 monooxygenase nadh (HPA3MO), EC 1.14.14.9
   H+ + NADH + O2 + 4-Hydroxyphenylacetate -> H2O + NAD+ + 3-4-Dihydroxyphenylacetate  (cytosol)
   Genes: WP_086955824.1 or WP_086955826.1 or WP_086956439.1 or (WP_086955824.1 and WP_086955826.1)